Primary immunodeficiency - Odobenus rosmarus divergens (Pacific walrus)
KEGG pathway oro05340
Organism: Odobenus rosmarus divergens (Pacific walrus) (Eukaryotes > Animals > Mammals > Carnivora)
The steps and any description are KEGG's general ones. This genome's genes are matched to them by orthology.
Class: Human Diseases > Immune disease

[Genes]
* ADA (101380356): adenosine deaminase [K01488; EC 3.5.4.4]
* CD40 (101381578): tumor necrosis factor receptor superfamily member 5 [K03160]
* CD40LG (101382563): CD40 ligand isoform X1 [K03161]
* UNG (101365485): uracil-DNA glycosylase [K03648; EC 3.2.2.27]
* 101368346: LOW QUALITY PROTEIN: uracil-DNA glycosylase-like [K03648; EC 3.2.2.27]
* IL2RG (101374379): cytokine receptor common subunit gamma [K05070]
* IL7R (101385299): interleukin-7 receptor subunit alpha [K05072]
* TNFRSF13B (101381760): tumor necrosis factor receptor superfamily member 13B [K05150]
* TNFRSF13C (101373142): tumor necrosis factor receptor superfamily member 13C [K05151]
* TAP1 (101370146): antigen peptide transporter 1 [K05653; EC 7.4.2.14]
* TAP2 (101369846): antigen peptide transporter 2 [K05654; EC 7.4.2.14]
* LCK (101383028): tyrosine-protein kinase Lck [K05856; EC 2.7.10.2]
* CD3D (101385969): T-cell surface glycoprotein CD3 delta chain [K06450]
* CD3E (101385667): T-cell surface glycoprotein CD3 epsilon chain [K06451]
* CD4 (101370279): T-cell surface glycoprotein CD4 [K06454]
* CD8A (101363093): T-cell surface glycoprotein CD8 alpha chain isoform X1 [K06458]
* CD8B (101363583): T-cell surface glycoprotein CD8 beta chain isoform X1 [K06459]
* CD19 (101375348): B-lymphocyte antigen CD19 isoform X2 [K06465]
* PTPRC (101376134): receptor-type tyrosine-protein phosphatase C [K06478; EC 3.1.3.48]
* CD79A (101378191): B-cell antigen receptor complex-associated protein alpha chain isoform X2 [K06506]
* ICOS (101373170): inducible T-cell costimulator [K06713]
* 101370467: immunoglobulin heavy chain [K06856]
* IKBKG (101384959): NF-kappa-B essential modulator isoform X2 [K07210]
* ZAP70 (101377393): tyrosine-protein kinase ZAP-70 [K07360; EC 2.7.10.2]
* BTK (101368233): tyrosine-protein kinase BTK isoform X2 [K07370; EC 2.7.10.2]
* BLNK (101368276): B-cell linker protein isoform X1 [K07371]
* CIITA (101382903): MHC class II transactivator [K08060; EC 2.7.11.1]
* RFX5 (101381083): DNA-binding protein RFX5 isoform X1 [K08061]
* RFXANK (101384521): regulatory factor X-associated ankyrin-containing protein [K08062]
* RFXAP (101375274): regulatory factor X-associated protein [K08063]
* AIRE (101364632): autoimmune regulator [K10603]
* RAG1 (101362361): V(D)J recombination-activating protein 1 [K10628; EC 2.3.2.27]
* DCLRE1C (101374926): DNA cross-link repair 1C protein [K10887; EC 3.1.-.-]
* RAG2 (101386709): V(D)J recombination-activating protein 2 [K10988]
* AICDA (101375110): single-stranded DNA cytosine deaminase [K10989; EC 3.5.4.38]
* JAK3 (101369142): tyrosine-protein kinase JAK3 [K11218; EC 2.7.10.2]
* ORAI1 (101368790): LOW QUALITY PROTEIN: calcium release-activated calcium channel protein 1 [K16056]
